Methylamine degradation in Sphaerisporangium album

Class: One-carbon metabolism. Proteins placed by automatic annotation (unreviewed entries).

Other members. Genes: DQ384_00910 (A0A367FRL7)
